Glyoxylate and dicarboxylate metabolism - Enterococcus saigonensis
KEGG pathway esg00630
Organism: Enterococcus saigonensis (Prokaryotes > Bacteria > Bacilli > Enterococcus)
Projected from a reference pathway through KEGG orthologs, so not all of it need apply to this organism.
Class: Metabolism > Carbohydrate metabolism

[Reactions]
2-Phosphoglycolate => Glycolate. 2-Phosphoglycolate + H2O <=> Glycolate + Orthophosphate (R01334, EC 3.1.3.18). Catalysed by phosphoglycolate phosphatase: EsVE80_19930.
Glycine => L-Serine. 5,10-Methylenetetrahydrofolate + Glycine + H2O <=> Tetrahydrofolate + L-Serine (R00945, EC 2.1.2.1). Catalysed by glycine hydroxymethyltransferase: glyA (EsVE80_04370).
Glycine => Ammonia. Glycine + Tetrahydrofolate + NAD+ <=> 5,10-Methylenetetrahydrofolate + Ammonia + CO2 + NADH + H+ (R01221, EC 1.4.1.27). Catalysed by dihydrolipoyl dehydrogenase: lpdA (EsVE80_15020); glycine cleavage system H protein: gcvH (EsVE80_04440).
L-Glutamate => L-Glutamine. ATP + L-Glutamate + Ammonia <=> ADP + Orthophosphate + L-Glutamine (R00253, EC 6.3.1.2). Catalysed by glutamine synthetase: glnA (EsVE80_06260).
D-Glycerate => 2-Phospho-D-glycerate. D-Glycerate + ATP <=> 2-Phospho-D-glycerate + ADP (R08572, EC 2.7.1.165). Catalysed by glycerate 2-kinase: EsVE80_18700.
4-Hydroxy-2-oxoglutarate <=> Pyruvate + Glyoxylate (R00470, EC 4.1.3.42). Catalysed by 2-dehydro-3-deoxyphosphogluconate aldolase / (4S)-4-hydroxy-2-oxoglutarate aldolase: eda-1 (EsVE80_07430).
